# Pinene, camphor and geraniol degradation - Xanthomonas hyacinthi
KEGG pathway xhy00907
Organism: Xanthomonas hyacinthi (Prokaryotes > Bacteria > other Gammaproteobacteria > Xanthomonas)
Projected from a reference pathway through KEGG orthologs, so not all of it need apply to this organism.
Only part of this genome's gene assignments is listed here.
Class: Metabolism > Metabolism of terpenoids and polyketides

Reactions:
- 7-Methyl-3-oxo-6-octenoyl-CoA => 5-Methylhex-4-enoyl-CoA. 7-Methyl-3-oxo-6-octenoyl-CoA + CoA <=> 5-Methylhex-4-enoyl-CoA + Acetyl-CoA (R08091, EC 2.3.1.16). Catalysed by acetyl-CoA acyltransferase: FZ025_18650.
- 5-Methyl-3-oxo-4-hexenoyl-CoA => 3-Methylcrotonyl-CoA. 5-Methyl-3-oxo-4-hexenoyl-CoA + CoA <=> 3-Methylcrotonyl-CoA + Acetyl-CoA (R08095, EC 2.3.1.16). Catalysed by acetyl-CoA acyltransferase: FZ025_18650.
